Gut microbiome atlas model msp_1835: Fatty acid biosynthesis
Organism: unclassified Candidatus Gastranaerophilales (metagenomic species pangenome msp_1835)
40 reactions.
The model file names no subsystems; reactions are grouped by the subsystem or pathway that their identifiers have in BiGG, VMH, KEGG or MetaCyc, so a group may be only a fragment of its pathway.

1. Acetyl-CoA:carbon-dioxide ligase (ADP-forming) (rxn00533), EC 6.4.1.2
   ATP + Acetyl-CoA + H2CO3 <=> ADP + Phosphate + H+ + Malonyl-CoA  (cytosol)

2. malonyl-ACP:[acyl-carrier-protein] transferase (rxn05465), EC 2.3.1.0, 2.3.1.39, 2.3.1.85, 2.3.1.86
   Malonyl-CoA + ACP <=> CoA + Malonyl-acyl-carrierprotein-  (cytosol)

3. Octanoyl-[acyl-carrier protein]:malonyl-[acyl-carrier-protein] (rxn05343), EC 2.3.1.41, 2.3.1.85, 2.3.1.86, 2.3.1.179, 2.3.1.180
   H+ + Octanoyl-ACP + Malonyl-acyl-carrierprotein- => CO2 + 3-oxodecanoyl-acp + ACP  (cytosol)

4. (3R)-3-Hydroxydecanoyl-[acyl-carrier-protein]:NADP+ oxidoreductase (rxn05338), EC 1.1.1.100, 2.3.1.85, 2.3.1.86
   NADPH + H+ + 3-oxodecanoyl-acp => NADP + (R)-3-Hydroxydecanoyl-[acyl-carrier protein]  (cytosol)

5. (3R)-3-Hydroxybutanoyl-[acyl-carrier-protein] hydro-lyase (rxn05333), EC 2.3.1.85, 2.3.1.86, 4.2.1.58, 4.2.1.60, 4.2.1.61
   (R)-3-Hydroxydecanoyl-[acyl-carrier protein] <=> H2O + (2E)-Decenoyl-[acp]  (cytosol)

6. Decanoyl-[acyl-carrier protein]:malonyl-CoA (rxn05327), EC 1.3.1.9, 2.3.1.86
   NADH + H+ + (2E)-Decenoyl-[acp] => NAD + Decanoyl-ACP  (cytosol)

7. Decanoyl-[acyl-carrier protein]:malonyl-[acyl-carrier-protein] (rxn05348), EC 2.3.1.41, 2.3.1.85, 2.3.1.86, 2.3.1.179, 2.3.1.180
   H+ + Decanoyl-ACP + Malonyl-acyl-carrierprotein- => CO2 + 3-oxododecanoyl-acp + ACP  (cytosol)

8. (3R)-3-Hydroxydodecanoyl-[acyl-carrier-protein]:NADP+ oxidoreductase (rxn05340), EC 1.1.1.100, 2.3.1.85, 2.3.1.86
   NADPH + H+ + 3-oxododecanoyl-acp => NADP + D-3-Hydroxydodecanoyl-[acp]  (cytosol)

9. (3R)-3-Hydroxybutanoyl-[acyl-carrier-protein] hydro-lyase (rxn05331), EC 2.3.1.85, 2.3.1.86, 4.2.1.58, 4.2.1.60, 4.2.1.61
   D-3-Hydroxydodecanoyl-[acp] <=> H2O + (2E)-Dodecenoyl-[acp]  (cytosol)

10. Dodecanoyl-[acyl-carrier protein]:malonyl-CoA (rxn05324), EC 1.3.1.9, 2.3.1.86
   NADH + H+ + (2E)-Dodecenoyl-[acp] => NAD + Dodecanoyl-ACP  (cytosol)

11. dodecanoyl-[acyl-carrier-protein]:malonyl-[acyl-carrier-protein] (rxn05345), EC 2.3.1.41, 2.3.1.85, 2.3.1.86, 2.3.1.179, 2.3.1.180
   H+ + Dodecanoyl-ACP + Malonyl-acyl-carrierprotein- => CO2 + 3-oxotetradecanoyl-acp + ACP  (cytosol)

12. (3R)-3-Hydroxytetradecanoyl-[acyl-carrier-protein]:NADP+ (rxn05342), EC 1.1.1.100, 2.3.1.85, 2.3.1.86
   NADPH + H+ + 3-oxotetradecanoyl-acp => NADP + HMA  (cytosol)

13. (3R)-3-Hydroxypalmitoyl-[acyl-carrier-protein] hydro-lyase (rxn05335), EC 2.3.1.85, 2.3.1.86, 4.2.1.61
   HMA <=> H2O + (2E)-Tetradecenoyl-[acp]  (cytosol)

14. Tetradecanoyl-[acyl-carrier protein]:malonyl-CoA (rxn05323), EC 1.3.1.9, 2.3.1.86
   NADH + H+ + (2E)-Tetradecenoyl-[acp] => NAD + Myristoyl-ACP  (cytosol)

15. Tetradecanoyl-[acyl-carrier protein]:malonyl-[acyl-carrier-protein] (rxn05344), EC 2.3.1.41, 2.3.1.85, 2.3.1.86, 2.3.1.179, 2.3.1.180
   H+ + Myristoyl-ACP + Malonyl-acyl-carrierprotein- => CO2 + 3-oxohexadecanoyl-acp + ACP  (cytosol)

16. (3R)-3-Hydroxypalmitoyl-[acyl-carrier-protein]:NADP+ oxidoreductase (rxn05336), EC 1.1.1.100, 2.3.1.85, 2.3.1.86
   NADPH + H+ + 3-oxohexadecanoyl-acp => NADP + R-3-hydroxypalmitoyl-acyl-carrierprotein-  (cytosol)

17. (3R)-3-Hydroxypalmitoyl-[acyl-carrier-protein] hydro-lyase (rxn05332), EC 2.3.1.85, 2.3.1.86, 4.2.1.61
   R-3-hydroxypalmitoyl-acyl-carrierprotein- <=> H2O + (2E)-Hexadecenoyl-[acp]  (cytosol)

18. Hexadecanoyl-[acyl-carrier protein]:malonyl-CoA (rxn05328), EC 1.3.1.9, 2.3.1.86
   NADH + H+ + (2E)-Hexadecenoyl-[acp] => NAD + hexadecanoyl-acp  (cytosol)

19. Hexadecanoyl-[acyl-carrier protein:malonyl-CoA (rxn05354), EC 1.3.1.10, 2.3.1.85
   NADPH + H+ + (2E)-Hexadecenoyl-[acp] => NADP + hexadecanoyl-acp  (cytosol)

20. Tetradecanoyl-[acyl-carrier protein]:malonyl-CoA (rxn05351), EC 1.3.1.10, 2.3.1.85
   NADPH + H+ + (2E)-Tetradecenoyl-[acp] => NADP + Myristoyl-ACP  (cytosol)

21. Dodecanoyl-[acyl-carrier protein]: malonyl-CoA (rxn05355), EC 1.3.1.10, 2.3.1.85
   NADPH + H+ + (2E)-Dodecenoyl-[acp] => NADP + Dodecanoyl-ACP  (cytosol)

22. Decanoyl-[acyl-carrier protein]:malonyl-CoA (rxn05356), EC 1.3.1.10, 2.3.1.85
   NADPH + H+ + (2E)-Decenoyl-[acp] => NADP + Decanoyl-ACP  (cytosol)

23. butyryl-[acyl-carrier protein]:malonyl-[acyl-carrier-protein] (rxn05346), EC 2.3.1.41, 2.3.1.85, 2.3.1.86, 2.3.1.179, 2.3.1.180
   H+ + Butyryl-ACP + Malonyl-acyl-carrierprotein- => CO2 + 3-Oxohexanoyl-[acp] + ACP  (cytosol)

24. (3R)-3-Hydroxyhexanoyl-[acyl-carrier-protein]:NADP+ oxidoreductase (rxn05337), EC 1.1.1.100, 2.3.1.85, 2.3.1.86
   NADPH + H+ + 3-Oxohexanoyl-[acp] => NADP + D-3-Hydroxyhexanoyl-[acp]  (cytosol)

25. (3R)-3-Hydroxybutanoyl-[acyl-carrier-protein] hydro-lyase (rxn05330), EC 2.3.1.85, 2.3.1.86, 4.2.1.58
   D-3-Hydroxyhexanoyl-[acp] <=> H2O + (2E)-Hexenoyl-[acp]  (cytosol)

26. Hexanoyl-[acyl-carrier protein]:malonyl-CoA (rxn05326), EC 1.3.1.9, 2.3.1.86
   NADH + H+ + (2E)-Hexenoyl-[acp] => NAD + Hexanoyl-ACP  (cytosol)

27. hexanoyl-[acyl-carrier protein]:malonyl-[acyl-carrier-protein] (rxn05350), EC 2.3.1.41, 2.3.1.85, 2.3.1.86, 2.3.1.179, 2.3.1.180
   H+ + Hexanoyl-ACP + Malonyl-acyl-carrierprotein- => CO2 + 3-oxooctanoyl-acp + ACP  (cytosol)

28. (3R)-3-Hydroxyoctanoyl-[acyl-carrier-protein]:NADP+ oxidoreductase (rxn05341), EC 1.1.1.100, 2.3.1.85, 2.3.1.86
   NADPH + H+ + 3-oxooctanoyl-acp => NADP + (R)-3-Hydroxyoctanoyl-[acyl-carrier protein]  (cytosol)

29. (3R)-3-Hydroxybutanoyl-[acyl-carrier-protein] hydro-lyase (rxn05334), EC 2.3.1.85, 2.3.1.86, 4.2.1.58, 4.2.1.59, 4.2.1.61
   (R)-3-Hydroxyoctanoyl-[acyl-carrier protein] <=> H2O + (2E)-Octenoyl-[acp]  (cytosol)

30. Octanoyl-[acyl-carrier protein]:malonyl-CoA (rxn05325), EC 1.3.1.9, 2.3.1.86
   NADH + H+ + (2E)-Octenoyl-[acp] => NAD + Octanoyl-ACP  (cytosol)

31. Octanoyl-[acyl-carrier protein]:malonyl-CoA (rxn05352), EC 1.3.1.10, 2.3.1.85
   NADPH + H+ + (2E)-Octenoyl-[acp] => NADP + Octanoyl-ACP  (cytosol)

32. Hexanoyl-[acyl-carrier protein]:oxoacyl- and enoyl-reducing and (rxn05357), EC 1.3.1.10, 2.3.1.85
   NADPH + H+ + (2E)-Hexenoyl-[acp] => NADP + Hexanoyl-ACP  (cytosol)

33. Acyl-[acyl-carrier-protein]:malonyl-[acyl-carrier-protein] (rxn05347), EC 2.3.1.41, 2.3.1.85, 2.3.1.86, 2.3.1.179, 2.3.1.180
   H+ + Malonyl-acyl-carrierprotein- + Acetyl-ACP => CO2 + Acetoacetyl-ACP + ACP  (cytosol)

34. (3R)-3-Hydroxybutanoyl-[acyl-carrier protein]:NADP+ oxidoreductase (rxn05339), EC 1.1.1.100, 2.3.1.85, 2.3.1.86
   NADP + (R)-3-Hydroxybutanoyl-[acyl-carrier protein] <=> NADPH + H+ + Acetoacetyl-ACP  (cytosol)

35. Palmitate:CoA ligase (AMP-forming) (rxn00947), EC 6.2.1.3
   ATP + CoA + H+ + Palmitate => PPi + AMP + Palmitoyl-CoA  (cytosol)

36. (3R)-3-Hydroxybutanoyl-[acyl-carrier-protein] hydro-lyase (rxn05329), EC 4.2.1.58
   (R)-3-Hydroxybutanoyl-[acyl-carrier protein] <=> H2O + But-2-enoyl-[acyl-carrier protein]  (cytosol)

37. Butyryl-[acyl-carrier protein]:malonyl-CoA (rxn05322), EC 1.3.1.9, 2.3.1.86
   NADH + H+ + But-2-enoyl-[acyl-carrier protein] => NAD + Butyryl-ACP  (cytosol)

38. Butyryl-[acyl-carrier protein]:malonyl-CoA (rxn05353), EC 1.3.1.10
   NADPH + H+ + But-2-enoyl-[acyl-carrier protein] => NADP + Butyryl-ACP  (cytosol)

39. 3oxoacyl-acp reductase (c18:0) (rxn07577), EC 1.1.1.100
   NADPH + H+ + 3-Oxostearoyl-[acp] => NADP + 3-Hydroxystearoyl-[acp]  (cytosol)

40. rxn07579, EC 1.3.1.-
   NADH + H+ + (2E)-Octadecenoyl-[acp] => NAD + Stearoyl-[acyl-carrier protein]  (cytosol)